Organism: Clostridium drakei. Proteins placed by automatic annotation (unreviewed entries).

Other members. Genes: efp (B9W14_04485, A0A2U8DMU8)

Pathway: polypeptide chain elongation (protein biosynthesis) in Clostridium drakei.
